RNA processing > RNA modification > thiolation > CTU1-URM1 pathway > CTU1-CTU2 tRNA thiouridylase complex > component CTU2
Physcomitrium patens, MapMan bin assignment (PLAZA 5.0)

Identifier: 16.5.5.1.4.2
Parent bin: RNA processing > RNA modification > thiolation > CTU1-URM1 pathway > CTU1-CTU2 tRNA thiouridylase complex

Genes assigned to this bin (1):
- LOC112291872 (cytoplasmic tRNA 2-thiolation protein 2)
